Organism: Catalinimonas alkaloidigena. Proteins placed by automatic annotation (unreviewed entries).

Member: UDP-N-acetylmuramate dehydrogenase (EC 1.3.1.98). Genes: murB (SAMN05421823_103494, A0A1G9EJ92)
  UDP-N-acetyl-alpha-D-muramate + NADP(+) = UDP-N-acetyl-3-O-(1-carboxyvinyl)-alpha-D-glucosamine + NADPH + H(+) [RHEA:12248]
Member: glutamate racemase (EC 5.1.1.3). Genes: murI (SAMN05421823_105176, A0A1G9J1R8)
  L-glutamate = D-glutamate [RHEA:12813]
Member: UDP-N-acetylmuramoyl-L-alanine--D-glutamate ligase (EC 6.3.2.9). Genes: murD (SAMN05421823_105253, A0A1G9JAW8)
  UDP-N-acetyl-alpha-D-muramoyl-L-alanine + D-glutamate + ATP = UDP-N-acetyl-alpha-D-muramoyl-L-alanyl-D-glutamate + ADP + phosphate + H(+) [RHEA:16429]
Member: UDP-N-acetylglucosamine 1-carboxyvinyltransferase (EC 2.5.1.7). Genes: murA (SAMN05421823_108257, A0A1G9NDC8)
  phosphoenolpyruvate + UDP-N-acetyl-alpha-D-glucosamine = UDP-N-acetyl-3-O-(1-carboxyvinyl)-alpha-D-glucosamine + phosphate [RHEA:18681]
Member: UDP-N-acetylmuramate--L-alanine ligase (EC 6.3.2.8). Genes: murC (SAMN05421823_105250, A0A1G9J9L7)
  UDP-N-acetyl-alpha-D-muramate + L-alanine + ATP = UDP-N-acetyl-alpha-D-muramoyl-L-alanine + ADP + phosphate + H(+) [RHEA:23372]
Member: UDP-N-acetylmuramoyl-L-alanyl-D-glutamate--2,6-diaminopimelate ligase (EC 6.3.2.13). Genes: murE (SAMN05421823_105255, A0A1G9JAP4)
  UDP-N-acetyl-alpha-D-muramoyl-L-alanyl-D-glutamate + meso-2,6-diaminopimelate + ATP = UDP-N-acetyl-alpha-D-muramoyl-L-alanyl-gamma-D-glutamyl-meso-2,6-diaminopimelate + ADP + phosphate + H(+) [RHEA:23676]
Member: UDP-N-acetylmuramoyl-tripeptide--D-alanyl-D-alanine ligase (EC 6.3.2.10). Genes: murF (SAMN05421823_110101, A0A1G9QAT2)
  D-alanyl-D-alanine + UDP-N-acetyl-alpha-D-muramoyl-L-alanyl-gamma-D-glutamyl-meso-2,6-diaminopimelate + ATP = UDP-N-acetyl-alpha-D-muramoyl-L-alanyl-gamma-D-glutamyl-meso-2,6-diaminopimeloyl-D-alanyl-D-alanine + ADP + phosphate + H(+) [RHEA:28374]
Member: phospho-N-acetylmuramoyl-pentapeptide-transferase (EC 2.7.8.13). Genes: mraY (SAMN05421823_105254, A0A1G9JAT2)
  UDP-N-acetyl-alpha-D-muramoyl-L-alanyl-gamma-D-glutamyl-meso-2,6-diaminopimeloyl-D-alanyl-D-alanine + di-trans,octa-cis-undecaprenyl phosphate = di-trans,octa-cis-undecaprenyl diphospho-N-acetyl-alpha-D-muramoyl-L-alanyl-D-glutamyl-meso-2,6-diaminopimeloyl-D-alanyl-D-alanine + UMP [RHEA:28386]
Member: undecaprenyldiphospho-muramoylpentapeptide beta-N-acetylglucosaminyltransferase (EC 2.4.1.227). Genes: murG (SAMN05421823_105251, A0A1G9JAQ5)
  di-trans,octa-cis-undecaprenyl diphospho-N-acetyl-alpha-D-muramoyl-L-alanyl-D-glutamyl-meso-2,6-diaminopimeloyl-D-alanyl-D-alanine + UDP-N-acetyl-alpha-D-glucosamine = di-trans,octa-cis-undecaprenyl diphospho-[N-acetyl-alpha-D-glucosaminyl-(1->4)]-N-acetyl-alpha-D-muramoyl-L-alanyl-D-glutamyl-meso-2,6-diaminopimeloyl-D-alanyl-D-alanine + UDP + H(+) [RHEA:31227]
Other members. Genes: SAMN05421823_101209 (A0A1G8WXX7), SAMN05421823_101596 (A0A1G8Y8B0), SAMN05421823_10943 (A0A1G9P0K1)

Pathway: peptidoglycan biosynthesis (cell wall biogenesis) in Catalinimonas alkaloidigena.
